# Solute transport > primary active transport

Organism: Cucumis sativus
Source: MapMan bin assignment (MapMan store resource 536)

Solute transport > primary active transport > V-type ATPase complex (20):
csav3_1g042520, csav3_3g026760, csav3_3g040000, csav3_6g052780, csav3_2g029310, csav3_2g029210, csav3_2g031740, csav3_1g040420, csav3_6g021470, csav3_7g033710, csav3_5g020170, csav3_7g001210, csav3_3g046610, csav3_7g000200, csav3_3g041630, csav3_3g010990, csav3_2g025980, csav3_2g029320, csav3_6g037950, csav3_3g035760

Solute transport > primary active transport > P-type ATPase superfamily (43):
- csav3_2g016430
- csav3_1g007980
- csav3_1g002100
- csav3_5g002910
- csav3_6g051940
- csav3_2g008620
- csav3_5g037860
- csav3_4g009440
- csav3_2g036100
- csav3_5g033790
- csav3_3g018000
- csav3_6g044140
- csav3_7g005820
- csav3_7g027670
- csav3_2g010880
- csav3_4g035030
- csav3_4g001750
- csav3_6g004510
- csav3_2g031420
- csav3_2g004550
- csav3_2g026010
- csav3_1g028620
- csav3_1g006390
- csav3_4g012010
- csav3_2g003510
- csav3_3g040750
- csav3_3g047070
- csav3_1g031730
- csav3_6g052820
- csav3_4g036070
- csav3_7g033780
- csav3_1g031800
- csav3_2g004200
- csav3_1g006380
- csav3_5g032080
- csav3_2g008960
- csav3_1g033820
- csav3_4g027210
- csav3_6g004500
- csav3_7g034680
- csav3_5g020120
- csav3_2g008520
- csav3_6g013450

Solute transport > primary active transport > ABC superfamily (82):
- csav3_1g002200
- csav3_1g002210
- csav3_1g006130
- csav3_1g007700
- csav3_1g007850
- csav3_1g013390
- csav3_1g013750
- csav3_1g031030
- csav3_1g039760
- csav3_2g002520
- csav3_2g009630
- csav3_2g009640
- csav3_2g011990
- csav3_2g019440
- csav3_2g031730
- csav3_2g035680
- csav3_2g036190
- csav3_3g004300
- csav3_3g006130
- csav3_3g006140
- csav3_3g010240
- csav3_3g010260
- csav3_3g017610
- csav3_3g021800
- csav3_3g023110
- csav3_3g023620
- csav3_3g026680
- csav3_3g032770
- csav3_3g035230
- csav3_3g035990
- csav3_3g037000
- csav3_3g037020
- csav3_3g037060
- csav3_3g037360
- csav3_3g038310
- csav3_3g039430
- csav3_3g039440
- csav3_3g045980
- csav3_3g048950
- csav3_4g000720
- csav3_4g007160
- csav3_4g007770
- csav3_4g007870
- csav3_4g007990
- csav3_4g008940
- csav3_4g011860
- csav3_5g005630
- csav3_5g013090
- csav3_5g026120
- csav3_5g026260
- csav3_5g027120
- csav3_5g029720
- csav3_5g030540
- csav3_5g030760
- csav3_5g031160
- csav3_5g034920
- csav3_5g037650
- csav3_5g037960
- csav3_6g003650
- csav3_6g007310
- csav3_6g013240
- csav3_6g013300
- csav3_6g014800
- csav3_6g016230
- csav3_6g032430
- csav3_6g036590
- csav3_6g038990
- csav3_6g039200
- csav3_6g039210
- csav3_6g039780
- csav3_6g040470
- csav3_6g051320
- csav3_6g052230
- csav3_6g052240
- csav3_7g018610
- csav3_7g024140
- csav3_7g024170
- csav3_7g024720
- csav3_7g029170
- csav3_7g032840
- csav3_7g034210
- csav3_7g034870

Solute transport > primary active transport > VHP PPase family (3):
csav3_1g028050 csav3_2g007000 csav3_7g033610

Identifier: 24.1
Parent bin: Solute transport
Child terms with annotated genes: Solute transport > primary active transport > V-type ATPase complex (20); Solute transport > primary active transport > P-type ATPase superfamily (43); Solute transport > primary active transport > ABC superfamily (82); Solute transport > primary active transport > VHP PPase family (3)
